RNA processing > RNA modification > thiolation > CTU1-URM1 pathway > CTU1-CTU2 tRNA thiouridylase complex > component CTU2
Tripterygium wilfordii, MapMan bin assignment (PLAZA 5.0)

Identifier: 16.5.5.1.4.2
Parent bin: RNA processing > RNA modification > thiolation > CTU1-URM1 pathway > CTU1-CTU2 tRNA thiouridylase complex

Genes assigned to this bin (1):
- TWI74G0083
